One subsystem of EMBL GEMs Hoyosella subflava DQS3 9A1, a genome-scale metabolic model of Hoyosella subflava DQS3 9A1: 70 reactions and 70 genes.
The model file names no subsystems; reactions are grouped by the subsystem or pathway that their identifiers have in BiGG, VMH, KEGG or MetaCyc, so a group may be only a fragment of its pathway.

1. 3-hydroxycinnamate hydroxylase, EC 1.14.13.127
   3-hydroxycinnamic acid + H+ + Nicotinamide adenine dinucleotide - reduced + O2 → 2,3-dihydroxicinnamic acid + H2O + Nicotinamide adenine dinucleotide  (cytosol)
   Genes: WP_013804973.1

2. 2,3-dihydroxycinnamate 1,2-dioxygenase, EC 1.13.11.16
   2,3-dihydroxicinnamic acid + O2 → H+ + 2-hydroxy-6-ketononatrienedioate  (cytosol)
   Genes: WP_013804979.1

3. 2-hydroxy-6-ketononotrienedioate hydrolase, EC 3.7.1.14
   H2O + 2-hydroxy-6-ketononatrienedioate → Fumarate + H+ + 2-Oxopent-4-enoate  (cytosol)
   Genes: WP_013805726.1

4. 2-oxopent-4-enoate hydratase, EC 4.2.1.80
   H2O + 2-Oxopent-4-enoate → 4-Hydroxy-2-oxopentanoate  (cytosol)
   Genes: WP_013805823.1 or WP_083826413.1

5. 4-hydroxy-2-oxopentanoate aldolase, EC 4.1.3.39
   4-Hydroxy-2-oxopentanoate → Acetaldehyde + Pyruvate  (cytosol)
   Genes: WP_013804984.1 or WP_013805821.1

6. Aldehyde dehydrogenase (acetaldehyde, NAD), EC 1.2.1.5
   Acetaldehyde + H2O + Nicotinamide adenine dinucleotide → Acetate + 2 H+ + Nicotinamide adenine dinucleotide - reduced  (cytosol)
   Genes: WP_013805794.1 or WP_013806818.1 or WP_013807063.1 or WP_013807498.1 or WP_013807537.1 or WP_013807803.1 or WP_041451254.1 or (WP_013805794.1 and WP_013806818.1)

7. Aldehyde dehydrogenase (acetaldehyde, NADP), EC 1.2.1.5
   Acetaldehyde + H2O + Nicotinamide adenine dinucleotide phosphate → Acetate + 2 H+ + Nicotinamide adenine dinucleotide phosphate - reduced  (cytosol)
   Genes: WP_013807803.1 or WP_041451254.1

8. 3-(3-hydroxy-phenyl)propionate hydroxylase, EC 1.14.13.127
   3-(3-hydroxy-phenyl)propionate + H+ + Nicotinamide adenine dinucleotide - reduced + O2 → 3-(2,3-Dihydroxyphenyl)propanoate + H2O + Nicotinamide adenine dinucleotide  (cytosol)
   Genes: WP_013804973.1

9. 2,3-dihydroxypheylpropionate 1,2-dioxygenase, EC 1.13.11.16
   3-(2,3-Dihydroxyphenyl)propanoate + O2 → H+ + 2-Hydroxy-6-oxonona-2,4-diene-1,9-dioate  (cytosol)
   Genes: WP_013804979.1

10. 2-hydroxy-6-ketonona-2,4-dienedioic acid hydrolase, EC 3.7.1.14
   H2O + 2-Hydroxy-6-oxonona-2,4-diene-1,9-dioate → H+ + 2-Oxopent-4-enoate + Succinate  (cytosol)
   Genes: WP_013805726.1

11. 5-dehydro-D-gluconate reductase, EC 1.1.1.69
   5-Dehydro-D-gluconate + H+ + Nicotinamide adenine dinucleotide phosphate - reduced ⇌ D-Gluconate + Nicotinamide adenine dinucleotide phosphate  (cytosol)
   Genes: WP_013807303.1 or WP_083826443.1

12. Gluconokinase, EC 2.7.1.12
   ATP + D-Gluconate → 6-Phospho-D-gluconate + ADP + H+  (cytosol)
   Genes: WP_041451167.1

13. N-acetylglucosamine-6-phosphate deacetylase, EC 3.5.1.25
   N-Acetyl-D-glucosamine 6-phosphate + H2O → Acetate + D-Glucosamine 6-phosphate  (cytosol)
   Genes: WP_013808240.1

14. Glucosamine-6-phosphate deaminase, EC 3.5.99.6
   D-Glucosamine 6-phosphate + H2O → D-Fructose 6-phosphate + Ammonium  (cytosol)
   Genes: WP_013808239.1

15. Mannose-6-phosphate isomerase, EC 5.3.1.8
   D-Mannose 6-phosphate ⇌ D-Fructose 6-phosphate  (cytosol)
   Genes: WP_041451200.1

16. Alcohol dehydrogenase (methanol), EC 1.1.1.244
   Methanol + Nicotinamide adenine dinucleotide ⇌ Formaldehyde + H+ + Nicotinamide adenine dinucleotide - reduced  (cytosol)
   Genes: WP_083826624.1

17. Alcohol dehydrogenase (glycerol), EC 1.1.1.72
   D-Glyceraldehyde + H+ + Nicotinamide adenine dinucleotide - reduced ⇌ Glycerol + Nicotinamide adenine dinucleotide  (cytosol)
   Genes: WP_013809089.1

18. Glycerol kinase, EC 2.7.1.30
   ATP + Glycerol → ADP + Glycerol 3-phosphate + H+  (cytosol)
   Genes: WP_013809138.1 or WP_013809140.1

19. Alcohol dehydrogenase (butanol), EC 1.1.1, 1.1.1.-
   Nicotinamide adenine dinucleotide + Butanol ⇌ Butanal + H+ + Nicotinamide adenine dinucleotide - reduced  (cytosol)
   Genes: WP_013809089.1 or WP_083826624.1

20. Aldehyde dehydrogenase (butanal, NAD)
   Butanal + H2O + Nicotinamide adenine dinucleotide → Butyrate (n-C4:0) + 2 H+ + Nicotinamide adenine dinucleotide - reduced  (cytosol)
   Genes: WP_013805794.1

21. Aldehyde dehydrogenase (phenylacetaldehyde, NAD), EC 1.2.1.5
   H2O + Nicotinamide adenine dinucleotide + Phenylacetaldehyde ⇌ 2 H+ + Nicotinamide adenine dinucleotide - reduced + Phenylacetic acid  (cytosol)
   Genes: WP_013807309.1 or WP_013807803.1

22. Phenylacetate-CoA ligase, EC 6.2.1.30
   ATP + Coenzyme A + Phenylacetic acid → AMP + Phenylacetyl-CoA + Diphosphate  (cytosol)

23. Ring 1,2-phenylacetyl-CoA epoxidase (NADPH)
   H+ + Nicotinamide adenine dinucleotide phosphate - reduced + O2 + Phenylacetyl-CoA → H2O + Nicotinamide adenine dinucleotide phosphate + Ring 1,2-epoxyphenylacetyl-CoA  (cytosol)

24. Ring 1,2-epoxyphenylacetyl-CoA isomerase (oxepin-CoA forming)
   Ring 1,2-epoxyphenylacetyl-CoA ⇌ 2-oxepin-2(3H)-ylideneacetyl-CoA  (cytosol)
   Genes: WP_013809101.1

25. Oxepin-CoA hydrolase/ 3-oxo-5,6-dehydrosuberyl-CoA semialdehyde dehydrogenase (NADP+)
   2-oxepin-2(3H)-ylideneacetyl-CoA + 2 H2O + Nicotinamide adenine dinucleotide phosphate → 3-oxo-5,6-dehydrosuberyl-CoA + 2 H+ + Nicotinamide adenine dinucleotide phosphate - reduced  (cytosol)
   Genes: WP_013809131.1

26. 3-oxo-5,6-dehydrosuberyl-CoA thiolase, EC 2.3.1.223
   3-oxo-5,6-dehydrosuberyl-CoA + Coenzyme A → 2,3-dehydroadipyl-CoA + Acetyl-CoA  (cytosol)
   Genes: WP_013809101.1 and WP_041451866.1

27. 2,3-dehydroadipyl-CoA hydratase, EC 4.2.1.17
   2,3-dehydroadipyl-CoA + H2O ⇌ (3S)-3-Hydroxyadipyl-CoA  (cytosol)
   Genes: WP_013805791.1

28. 3-hydroxyadipyl-CoA dehydrogenase (NAD+), EC 1.1.1.35
   (3S)-3-Hydroxyadipyl-CoA + Nicotinamide adenine dinucleotide ⇌ H+ + Nicotinamide adenine dinucleotide - reduced + 3-Oxoadipyl-CoA  (cytosol)

29. Aldehyde dehydrogenase (propanal, NADP)
   H2O + Nicotinamide adenine dinucleotide phosphate + Propanal → 2 H+ + Nicotinamide adenine dinucleotide phosphate - reduced + Propionate (n-C3:0)  (cytosol)
   Genes: WP_041451254.1

30. Acetate-CoA ligase (ADP-forming), EC 6.2.1.13
   ATP + Coenzyme A + Propionate (n-C3:0) → ADP + Phosphate + Propanoyl-CoA  (cytosol)
   Genes: WP_013809129.1

31. L-arabinose isomerase, EC 5.3.1.4
   L-Arabinose ⇌ L-Ribulose  (cytosol)
   Genes: WP_013807029.1

32. L-ribulokinase (L-ribulose), EC 2.7.1.16
   ATP + L-Ribulose → ADP + H+ + L-Ribulose 5-phosphate  (cytosol)
   Genes: WP_013807031.1

33. L-ribulose-phosphate 4-epimerase, EC 5.1.3.4
   L-Ribulose 5-phosphate ⇌ D-Xylulose 5-phosphate  (cytosol)
   Genes: WP_013807030.1

34. 2,4-dihydroxyhept-2-ene-1,7-dioic acid aldolase, EC 4.1.2.52
   2,4-Dihydroxyhept-2-enedioate → Pyruvate + Succinic semialdehyde  (cytosol)

35. Formyl-CoA Transferase, EC 2.8.3.16
   Formyl-CoA + Oxalate ⇌ Formate + Oxalyl-CoA  (cytosol)
   Genes: WP_013805512.1

36. Fructose-1-phosphate kinase, EC 2.7.1.56
   ATP + D-Fructose 1-phosphate → ADP + D-Fructose 1,6-bisphosphate + H+  (cytosol)
   Genes: WP_013805104.1

37. Glucuronate isomerase (D-glucuronate), EC 5.3.1.12
   D-Glucuronate ⇌ D-Fructuronate  (cytosol)

38. Mannonate oxidoreductase, EC 1.1.1.57
   D-Mannonate + Nicotinamide adenine dinucleotide ⇌ D-Fructuronate + H+ + Nicotinamide adenine dinucleotide - reduced  (cytosol)
   Genes: WP_013809181.1

39. Hexokinase (D-fructose:ATP), EC 2.7.1.4
   ATP + D-Fructose → ADP + D-Fructose 6-phosphate + H+  (cytosol)
   Genes: WP_013807432.1

40. Hydroxypyruvate isomerase, EC 5.3.1.22
   Hydroxypyruvate ⇌ 2-Hydroxy-3-oxopropanoate  (cytosol)
   Genes: WP_041450840.1

41. Ketoinositol reductase
   Myo-Inositol + Nicotinamide adenine dinucleotide phosphate ⇌ H+ + Nicotinamide adenine dinucleotide phosphate - reduced + 2-Inosose  (cytosol)
   Genes: WP_013808760.1

42. Lactaldehyde dehydrogenase, EC 1.2.1.22
   H2O + L-Lactaldehyde + Nicotinamide adenine dinucleotide → 2 H+ + L-Lactate + Nicotinamide adenine dinucleotide - reduced  (cytosol)
   Genes: WP_013805794.1 or WP_013807498.1 or WP_041451254.1

43. Lacaldehyde reductase (S-propane-1,2-diol forming), EC 1.1.1.77
   H+ + L-Lactaldehyde + Nicotinamide adenine dinucleotide - reduced ⇌ (S)-Propane-1,2-diol + Nicotinamide adenine dinucleotide  (cytosol)
   Genes: WP_013809252.1

44. Malate decarboxylating oxidoreductase (decarboxylating), EC 1.1.1.83
   D-Malate + Nicotinamide adenine dinucleotide → CO2 + Nicotinamide adenine dinucleotide - reduced + Pyruvate  (cytosol)
   Genes: WP_013807802.1

45. 2-methylcitrate dehydratase, EC 4.2.1.79
   2-Methylcitrate → Cis-2-Methylaconitate + H2O  (cytosol)
   Genes: WP_013807831.1

46. 2-methylisocitrate dehydratase, EC 4.2.1.99
   Cis-2-Methylaconitate + H2O ⇌ Methylisocitrate  (cytosol)
   Genes: WP_013809280.1

47. Maltodextrin phosphorylase (maltopentaose), EC 2.4.1.1
   Maltopentaose + Phosphate ⇌ D-Glucose 1-phosphate + Maltotetraose  (cytosol)

48. Phosphoglucomutase, EC 5.4.2.5
   D-Glucose 1-phosphate ⇌ D-Glucose 6-phosphate  (cytosol)
   Genes: WP_013806140.1 or WP_013806219.1

49. Alpha,alpha-trehalose-phosphate synthase (UDP-forming), EC 2.4.1.15
   D-Glucose 6-phosphate + UDPglucose → H+ + Alpha,alpha'-Trehalose 6-phosphate + UDP  (cytosol)
   Genes: WP_013805460.1

50. Trehalose-6-phosphate hydrolase, EC 3.2.1.93
   H2O + Alpha,alpha'-Trehalose 6-phosphate → D-Glucose 6-phosphate + D-Glucose  (cytosol)
   Genes: WP_013806143.1

51. Trehalose-phosphatase, EC 3.1.3.12
   H2O + Alpha,alpha'-Trehalose 6-phosphate → Phosphate + Trehalose  (cytosol)
   Genes: WP_013805459.1 or (WP_013805459.1 and WP_013806915.1)

52. Maltose trehalose isomerase, EC 5.4.99.16
   Trehalose ⇌ Maltose  (cytosol)
   Genes: WP_013808487.1 or WP_013808488.1

53. Maltooligosyltrehalose synthase (maltotetraose)
   Maltotetraose → Maltosyltrehalose  (cytosol)

54. Maltooligosyltrehalose trehalohydrolase (maltosyltrehalose)
   H2O + Maltosyltrehalose → Maltose + Trehalose  (cytosol)

55. Methylmalonyl-CoA mutase, EC 5.4.99.2
   Succinyl-CoA → (R)-Methylmalonyl-CoA  (cytosol)
   Genes: WP_013806730.1 and WP_041451745.1

56. Methylmalonyl-CoA epimerase, EC 5.1.99.1
   (R)-Methylmalonyl-CoA ⇌ (S)-Methylmalonyl-CoA  (cytosol)
   Genes: WP_013805199.1 or WP_013808033.1

57. D-mannonate hydrolyase, EC 4.2.1.8
   D-Mannonate → 2-Dehydro-3-deoxy-D-gluconate + H2O  (cytosol)

58. Phosphoglycolate phosphatase, EC 3.1.3.18
   2-Phosphoglycolate + H2O → Glycolate + Phosphate  (cytosol)
   Genes: WP_013806041.1 or WP_013806219.1 or WP_013807241.1

59. Glycolate oxidase
   Glycolate + Ubiquinone-8 → Glyoxylate + Ubiquinol-8  (cytosol)
   Genes: WP_013808225.1

60. Glycolate oxidase
   Glycolate + Menaquinone 8 → Glyoxylate + Menaquinol 8  (cytosol)
   Genes: WP_013808225.1

61. Glycolate oxidase
   2-Demethylmenaquinone 8 + Glycolate → 2-Demethylmenaquinol 8 + Glyoxylate  (cytosol)
   Genes: WP_013808225.1

62. Phosphomannomutase, EC 5.4.2.8
   D-Mannose 1-phosphate ⇌ D-Mannose 6-phosphate  (cytosol)
   Genes: WP_013808589.1 or WP_013808649.1 or WP_041451230.1

63. Mannose 6-phosphate phosphatase
   H2O + D-Mannose 6-phosphate → D-Mannose + Phosphate  (cytosol)
   Genes: WP_013806321.1

64. Hexokinase (D-mannose:ATP), EC 2.7.1.7
   ATP + D-Mannose → ADP + H+ + D-Mannose 6-phosphate  (cytosol)

65. Ribokinase, EC 2.7.1.15
   ATP + D-Ribose → ADP + H+ + Alpha-D-Ribose 5-phosphate  (cytosol)
   Genes: WP_013805935.1

66. Taurine dioxygenase, EC 1.14.11.17
   2-Oxoglutarate + O2 + Taurine → Aminoacetaldehyde + CO2 + H+ + Sulfite + Succinate  (cytosol)
   Genes: WP_013808675.1

67. UDPglucose 4-epimerase, EC 5.1.3.2
   UDPglucose ⇌ UDPgalactose  (cytosol)
   Genes: WP_013806550.1 or WP_013807796.1 or WP_083826437.1 or WP_083826522.1

68. 3-methyl-2-oxopentanoate dehydrogenase (ferredoxin)
   (S)-3-Methyl-2-oxopentanoate + Coenzyme A + Ferredoxin (oxidized form 4:2) ⇌ CO2 + H+ + 2-Methylbutanoyl-CoA + Ferredoxin (reduced form 4:2)  (cytosol)

69. Xylose isomerase, EC 5.3.1.5
   D-Xylose ⇌ D-Xylulose  (cytosol)

70. Xylulokinase, EC 2.7.1.17
   ATP + D-Xylulose → ADP + H+ + D-Xylulose 5-phosphate  (cytosol)
   Genes: WP_013807682.1 or WP_041452339.1

Genes: WP_013804973.1, WP_013807303.1, WP_083826443.1, WP_013809129.1, WP_013808240.1, WP_083826624.1, WP_013809089.1, WP_013807309.1, WP_013807803.1, WP_013805794.1, WP_013806818.1, WP_013807063.1, WP_013807498.1, WP_013807537.1, WP_041451254.1, WP_013807029.1, WP_013805791.1, WP_013804979.1, WP_013805512.1, WP_013805104.1, WP_013808239.1, WP_013808225.1, WP_013809138.1, WP_013809140.1, WP_041451167.1, WP_013807432.1, WP_013805726.1, WP_013804984.1, WP_013805821.1, WP_041450840.1, WP_013808760.1, WP_013809252.1, WP_013807802.1, WP_041451200.1, WP_013809181.1, WP_013807831.1, WP_013809280.1, WP_013805199.1, WP_013808033.1, WP_013806730.1, WP_041451745.1, WP_013806321.1, WP_013808487.1, WP_013808488.1, WP_013805823.1, WP_083826413.1, WP_013809131.1, WP_013809101.1, WP_041451866.1, WP_013806041.1, WP_013806219.1, WP_013807241.1, WP_013806140.1, WP_013808589.1, WP_013808649.1, WP_041451230.1, WP_013805935.1, WP_013807031.1, WP_013807030.1, WP_013808675.1, WP_013806143.1, WP_013805459.1, WP_013806915.1, WP_013805460.1, WP_013806550.1, WP_013807796.1, WP_083826437.1, WP_083826522.1, WP_013807682.1, WP_041452339.1

Subsystem: Alternate Carbon Metabolism